Organism: Stutzerimonas nosocomialis. Proteins placed by automatic annotation (unreviewed entries).

Sub-pathway: 2-amino-4-hydroxy-6-hydroxymethyl-7,8-dihydropteridine diphosphate from 7,8-dihydroneopterin triphosphate
Step 3 of 4: dihydroneopterin aldolase (EC 4.1.2.25); 7,8-dihydroneopterin epimerase (EC 5.1.99.8). Genes: folB (DN820_12510, A0A5R9QEI5)
  7,8-dihydroneopterin = 6-hydroxymethyl-7,8-dihydropterin + glycolaldehyde [RHEA:10540]
  7,8-dihydroneopterin = 7,8-dihydromonapterin [RHEA:45328]

Sub-pathway: 7,8-dihydrofolate from 2-amino-4-hydroxy-6-hydroxymethyl-7,8-dihydropteridine diphosphate and 4-aminobenzoate
Step 1 of 2: dihydropteroate synthase (EC 2.5.1.15). Genes: folP (DN820_13980, A0A5R9QCP1)
  (7,8-dihydropterin-6-yl)methyl diphosphate + 4-aminobenzoate = 7,8-dihydropteroate + diphosphate [RHEA:19949]
Step 2 of 2: tetrahydrofolate synthase (EC 6.3.2.17); dihydrofolate synthase (EC 6.3.2.12). Genes: DN820_02825 (A0A5R9QJE9)
  (6S)-5,6,7,8-tetrahydrofolyl-(gamma-L-Glu)(n) + L-glutamate + ATP = (6S)-5,6,7,8-tetrahydrofolyl-(gamma-L-Glu)(n+1) + ADP + phosphate + H(+) [RHEA:10580]
  7,8-dihydropteroate + L-glutamate + ATP = 7,8-dihydrofolate + ADP + phosphate + H(+) [RHEA:23584]
  10-formyltetrahydrofolyl-(gamma-L-Glu)(n) + L-glutamate + ATP = 10-formyltetrahydrofolyl-(gamma-L-Glu)(n+1) + ADP + phosphate + H(+) [RHEA:51904]
  (6R)-5,10-methylenetetrahydrofolyl-(gamma-L-Glu)(n) + L-glutamate + ATP = (6R)-5,10-methylenetetrahydrofolyl-(gamma-L-Glu)(n+1) + ADP + phosphate + H(+) [RHEA:51912]

Sub-pathway: 5,6,7,8-tetrahydrofolate from 7,8-dihydrofolate
Step 1 of 1: dihydrofolate reductase (EC 1.5.1.3). Genes: DN820_11685 (A0A5R9QDI3)
  (6S)-5,6,7,8-tetrahydrofolate + NADP(+) = 7,8-dihydrofolate + NADPH + H(+) [RHEA:15009]

Not placed at a step:
Other members. Genes: folK (DN820_12505, A0A5R9QD95), folK (DN820_00670, A0A5R9QJU2)

Pathway: tetrahydrofolate biosynthesis (cofactor biosynthesis) in Stutzerimonas nosocomialis.
